UDP-alpha-D-glucuronate biosynthesis in Flavobacterium hydrocarbonoxydans

Class: Nucleotide-sugar biosynthesis. Proteins placed by automatic annotation (unreviewed entries).

Sub-pathway: UDP-alpha-D-glucuronate from UDP-alpha-D-glucose
Step 1 of 1: UDP-glucose 6-dehydrogenase (EC 1.1.1.22). Genes: GON26_08885 (A0A6I4NTP0)
  UDP-alpha-D-glucose + 2 NAD(+) + H2O = UDP-alpha-D-glucuronate + 2 NADH + 3 H(+) [RHEA:23596]
